Organism: Homo sapiens

Predicted complexes listed under this subunit:
GINS1, GINS3, [this subunit] [hu.MAP3]
GINS1, GINS3, CLSPN, [this subunit] [hu.MAP]
GINS1, GINS3, TIPIN, CLSPN, TIMELESS, [this subunit] [hu.MAP]
EIPR1, VPS53, VPS52, VPS50, VPS54, VPS51, [this subunit] [hu.MAP3]
VPS53, TXNDC2, VPS52, VPS50, VPS54, ENOPH1, VPS51, [this subunit] [hu.MAP3]

Subunit: GINS2